Type II secretion/Type IV pili in Palleronia LCG004

Genome GCF_032931615.1 (Alphaproteobacteria); 1 of 27 orthologous groups present.

- PilF, Type IV pilus assembly pilotin PilF, contains TPR repeats (COG3063): RVY76_RS00855 (WP_317375166.1, 563 aa), RVY76_RS05770 (WP_317376428.1, 179 aa)
Not found in this genome: EpsS (COG6003), FimT (COG4970), GspC (COG3031), GspD (COG1450), GspE (COG2804), GspF (COG1459), GspL (COG4972), GspM (COG3166), GspN (COG6001), GspO (COG1989), GspO (COG2165), GspS (COG6002), ComE (COG4796), PulJ (COG4795), PilO (COG3167), FimV (COG3170), PilA (COG4969), PilE (COG4968), PilJ (COG6004), PilT (COG2805), PilV (COG4967), PilW (COG4966), PilX (COG4726), PilY1 (COG3419), PilX2 (COG6006), PilY2 (COG6005)
